DNA replication in Vittaforma corneae ATCC 50505

Class: Genetic information processing. Proteins placed by automatic annotation (unreviewed entries).

Member: ribonucleoside-diphosphate reductase (EC 1.17.4.1). Genes: VICG_00058 (L2GPC7)
  a 2'-deoxyribonucleoside 5'-diphosphate + [thioredoxin]-disulfide + H2O = a ribonucleoside 5'-diphosphate + [thioredoxin]-dithiol [RHEA:23252]
